Organism: Croceibacter atlanticus HTCC2559, genome GCF_000196315.1 (Bacteroidota); 1 of 11 orthologous groups of one pathway present.

- Gad, Gluconate dehydratase (COG4948; EC 4.2.1.39): CA2559_RS11130 (WP_013187992.1, 346 aa)
Not found in this genome: Gdh (COG1063), Gld (COG2303), Gnl (COG3386), GntK (COG3265), GntF (COG1070), CutA (COG1529), CutB (COG1319), CutC (COG2080), GckA (COG2379), GarK (COG1929)

Pathway or system: Non-phosphorylated Entner-Doudoroff pathway.
